cytokinins 9-N-glucoside biosynthesis

Organism: Aquilegia coerulea
Source: AcoeruleaCyc enzyme list, placed on PMN pathways by enzyme name (computationally predicted pathway/genome database)

Identifier: PWY-2901
Pathway class: Cytokinin Biosynthesis; Metabolic Clusters
Evidence in the reference record: experimental
References: PMID 15342621

Summary (from the reference record of this pathway):
Several types of cytokinins conjugation exist which render cytokinins inactive. When plants are subjected to high levels of cytokinin application, high levels of N-glucosides are detected. In contrast to the O-glucosides, the 7-N- and 9-N-glucosides are resistant to glucosidases, and this feature, together with their accimilation in the plant, has led to the suggestion that N-glucosylation is involved in detoxification [PMID 15342621].

Reactions in order:
1. UDP-α-D-glucose + cis-zeatin => H+ + cis-zeatin-9-N-glucoside + UDP (EC 2.4.1; RXN-4734)
   enzyme: cis-zeatin UDP glycosyltransferase, encoded by Aqcoe1G233500
2. UDP-α-D-glucose + kinetin => H+ + kinetin-9-N-glucoside + UDP (EC 2.4.1; RXN-4732)
   enzyme: kinetin UDP glycosyltransferase, encoded by Aqcoe1G233500
3. UDP-α-D-glucose + benzyladenine => H+ + benzyladenine-9-N-glucoside + UDP (EC 2.4.1; RXN-4730)
   enzyme: benzyladenine UDP glycosyltransferase, encoded by Aqcoe1G233500
4. UDP-α-D-glucose + N6-dimethylallyladenine => H+ + isopentenyladenine-9-N-glucoside + UDP (EC 2.4.1; RXN-4728)
   enzyme: isopentenyladenine UDP glycosyltransferase, encoded by Aqcoe1G233500
5. UDP-α-D-glucose + dihydrozeatin => H+ + dihydrozeatin-9-N-glucoside + UDP (EC 2.4.1; RXN-4725)
   enzyme: dihydrozeatin UDP glycosyltransferase, encoded by Aqcoe1G233500
6. UDP-α-D-glucose + trans-zeatin => H+ + trans-zeatin-9-N-glucoside + UDP (EC 2.4.1; RXN-4722)
   enzyme: trans-zeatin UDP glycosyltransferase, encoded by Aqcoe1G233500

Genes (1): Aqcoe1G233500
